IMP biosynthesis via de novo pathway in Afipia broomeae ATCC 49717

Class: Purine metabolism. Proteins placed by automatic annotation (unreviewed entries).

Sub-pathway: IMP from 5-formamido-1-(5-phospho-D-ribosyl)imidazole-4-carboxamide
Step 1 of 1: IMP cyclohydrolase (EC 3.5.4.10); phosphoribosylaminoimidazolecarboxamide formyltransferase (EC 2.1.2.3). Genes: purH (HMPREF9695_04675, K8P543)
  IMP + H2O = 5-formamido-1-(5-phospho-D-ribosyl)imidazole-4-carboxamide [RHEA:18445]
  (6R)-10-formyltetrahydrofolate + 5-amino-1-(5-phospho-beta-D-ribosyl)imidazole-4-carboxamide = 5-formamido-1-(5-phospho-D-ribosyl)imidazole-4-carboxamide + (6S)-5,6,7,8-tetrahydrofolate [RHEA:22192]

Sub-pathway: N(1)-(5-phospho-D-ribosyl)glycinamide from 5-phospho-alpha-D-ribose 1-diphosphate
Step 1 of 2: amidophosphoribosyltransferase (EC 2.4.2.14). Genes: purF (HMPREF9695_01537, K8PDD5)
  5-phospho-beta-D-ribosylamine + L-glutamate + diphosphate = 5-phospho-alpha-D-ribose 1-diphosphate + L-glutamine + H2O [RHEA:14905]
Step 2 of 2: phosphoribosylamine--glycine ligase (EC 6.3.4.13). Genes: purD (HMPREF9695_03505, K8P3D4)
  5-phospho-beta-D-ribosylamine + glycine + ATP = N(1)-(5-phospho-beta-D-ribosyl)glycinamide + ADP + phosphate + H(+) [RHEA:17453]

Sub-pathway: N(2)-formyl-N(1)-(5-phospho-D-ribosyl)glycinamide from N(1)-(5-phospho-D-ribosyl)glycinamide (10-formyl THF route)
Step 1 of 1: phosphoribosylglycinamide formyltransferase 1 (EC 2.1.2.2). Genes: purN (HMPREF9695_01585, K8PFU3)
  N(1)-(5-phospho-beta-D-ribosyl)glycinamide + (6R)-10-formyltetrahydrofolate = N(2)-formyl-N(1)-(5-phospho-beta-D-ribosyl)glycinamide + (6S)-5,6,7,8-tetrahydrofolate + H(+) [RHEA:15053]

Sub-pathway: 5-amino-1-(5-phospho-D-ribosyl)imidazole from N(2)-formyl-N(1)-(5-phospho-D-ribosyl)glycinamide
Step 1 of 2: phosphoribosylformylglycinamidine synthase (EC 6.3.5.3). Genes: purL (HMPREF9695_02648, K8P9H5), purS (HMPREF9695_02651, K8PD45)
  N(2)-formyl-N(1)-(5-phospho-beta-D-ribosyl)glycinamide + L-glutamine + ATP + H2O = 2-formamido-N(1)-(5-O-phospho-beta-D-ribosyl)acetamidine + L-glutamate + ADP + phosphate + H(+) [RHEA:17129]
Step 1 of 2: phosphoribosylformylglycinamidine synthase (EC 6.3.5.3); glutaminase (EC 3.5.1.2). Genes: purQ (HMPREF9695_02649, K8P441)
  N(2)-formyl-N(1)-(5-phospho-beta-D-ribosyl)glycinamide + L-glutamine + ATP + H2O = 2-formamido-N(1)-(5-O-phospho-beta-D-ribosyl)acetamidine + L-glutamate + ADP + phosphate + H(+) [RHEA:17129]
  L-glutamine + H2O = L-glutamate + NH4(+) [RHEA:15889]
Step 2 of 2: phosphoribosylformylglycinamidine cyclo-ligase (EC 6.3.3.1). Genes: purM (HMPREF9695_01586, K8PJB3)
  2-formamido-N(1)-(5-O-phospho-beta-D-ribosyl)acetamidine + ATP = 5-amino-1-(5-phospho-beta-D-ribosyl)imidazole + ADP + phosphate + H(+) [RHEA:23032]

Sub-pathway: 5-amino-1-(5-phospho-D-ribosyl)imidazole-4-carboxylate from 5-amino-1-(5-phospho-D-ribosyl)imidazole (N5-CAIR route)
Step 1 of 2: 5-(carboxyamino)imidazole ribonucleotide synthase (EC 6.3.4.18). Genes: purK (HMPREF9695_03444, K8P6B0)
  5-amino-1-(5-phospho-beta-D-ribosyl)imidazole + hydrogencarbonate + ATP = 5-carboxyamino-1-(5-phospho-D-ribosyl)imidazole + ADP + phosphate + 2 H(+) [RHEA:19317]
Step 2 of 2: 5-(carboxyamino)imidazole ribonucleotide mutase (EC 5.4.99.18). Genes: purE (HMPREF9695_03443, K8PBN4)
  5-carboxyamino-1-(5-phospho-D-ribosyl)imidazole + H(+) = 5-amino-1-(5-phospho-D-ribosyl)imidazole-4-carboxylate [RHEA:13193]

Sub-pathway: 5-amino-1-(5-phospho-D-ribosyl)imidazole-4-carboxamide from 5-amino-1-(5-phospho-D-ribosyl)imidazole-4-carboxylate
Step 1 of 2: phosphoribosylaminoimidazolesuccinocarboxamide synthase (EC 6.3.2.6). Genes: purC (HMPREF9695_02652, K8P6A4)
  5-amino-1-(5-phospho-D-ribosyl)imidazole-4-carboxylate + L-aspartate + ATP = (2S)-2-[5-amino-1-(5-phospho-beta-D-ribosyl)imidazole-4-carboxamido]succinate + ADP + phosphate + 2 H(+) [RHEA:22628]
Step 2 of 2: adenylosuccinate lyase (EC 4.3.2.2). Genes: HMPREF9695_02627 (K8P659)
  N(6)-(1,2-dicarboxyethyl)-AMP = fumarate + AMP [RHEA:16853]
  (2S)-2-[5-amino-1-(5-phospho-beta-D-ribosyl)imidazole-4-carboxamido]succinate = 5-amino-1-(5-phospho-beta-D-ribosyl)imidazole-4-carboxamide + fumarate [RHEA:23920]

Sub-pathway: formate from 10-formyl-5,6,7,8-tetrahydrofolate
Step 1 of 1: formyltetrahydrofolate deformylase (EC 3.5.1.10). Genes: purU (HMPREF9695_02856, K8PDL6)
  (6R)-10-formyltetrahydrofolate + H2O = (6S)-5,6,7,8-tetrahydrofolate + formate + H(+) [RHEA:19833]
